A KEGG organism pathway
Organism: Anopheles maculipalpis (Eukaryotes > Animals > Insects > Diptera)
Projected from a reference pathway through KEGG orthologs, so not all of it need apply to this organism.
Only part of this genome's gene assignments is listed here.

Interactions and regulation (reference wiring, genes placed by orthology):
* Key: -> activation, -| inhibition, => induced expression, =| repressed expression, --- binding, -+- dissociation, ..> indirect effect, -/- lost interaction, ... state change.
* babo -> Smox
* ADP -> Lkb1
* Lkb1 -> AMPKalpha/alc; foxo (phosphorylation)
* AMPKalpha/alc -> foxo (phosphorylation)
* AMP -> Lkb1
* Med -> Smox
* 126564780 [JNK]/126564819 [JNK] -> foxo (phosphorylation)
* nmo -| foxo (phosphorylation)
* homer -> Pi3K92E/Pi3K21B (indirect effect)
* Pi3K92E/Pi3K21B -> Phosphatidylinositol-3,4,5-trisphosphate
* Phosphatidylinositol-3,4,5-trisphosphate -> Pdk1
* Pdk1 -> IKKbeta; Akt (phosphorylation)
* Akt -> IKKbeta (phosphorylation)
* Akt -| foxo (phosphorylation)
* IKKbeta -| foxo (phosphorylation)
* dco -> foxo (phosphorylation)
* 126568306 [P38] -> foxo (phosphorylation)
* 126558615 [CDK2] -| foxo (phosphorylation)
* Art1 -> foxo (methylation)
* Usp7 -| foxo
* foxo => CycB3; 126568314 [CCND2]; CycG; polo/SAK; 126563203 [GADD45]; BNIP3; Atg12; Atg8a; 126562091 [katE]; Sod2; Pepck1; G6P; 126568315 [FBXO25_32]
* Egfr -> drk
* drk -> Sos
* Sos -> Ras85D
* Ras85D -> 126561740 [BRAF]
* 126561740 [BRAF] -> Dsor1 (phosphorylation)
* Dsor1 -> rl (phosphorylation)
* rl -| foxo (phosphorylation)

Genes:
* Pi3K92E (126567510): phosphatidylinositol 4,5-bisphosphate 3-kinase catalytic subunit beta isoform [K00922; EC 2.7.1.153]
* G6P (126566009): glucose-6-phosphatase 3 [K01084; EC 3.1.3.9]
* Pepck1 (126557364): phosphoenolpyruvate carboxykinase [GTP] [K01596; EC 4.1.1.32]
* 126558615: LOW QUALITY PROTEIN: cyclin-dependent kinase 2-like [K02206; EC 2.7.11.22]
* Pi3K21B (126563530): phosphoinositide-3-kinase regulatory subunit alpha/beta/delta [K02649]
* Sos (126565772): son of sevenless [K03099]
* 126562091: catalase-like [K03781; EC 1.11.1.6]
* Skp2 (126562490): F-box and leucine-rich repeat protein 1 (S-phase kinase-associated protein 2) [K03875]
* Egfr (126563823): epidermal growth factor receptor isoform X1 [K04361; EC 2.7.10.1]
* drk (126556319): growth factor receptor-bound protein 2 [K04364]
* 126561740: raf homolog serine/threonine-protein kinase Raf isoform X1 [K04365; EC 2.7.11.1]
* Dsor1 (126558190): dual specificity mitogen-activated protein kinase kinase dSOR1 [K04368; EC 2.7.12.2]
* rl (126564810): mitogen-activated protein kinase 1 [K04371; EC 2.7.11.24]
* 126563203: uncharacterized protein LOC126563203 [K04402]
* 126564780: stress-activated protein kinase JNK isoform X1 [K04440; EC 2.7.11.24]
* 126564819: stress-activated protein kinase JNK-like [K04440; EC 2.7.11.24]
* 126568306: mitogen-activated protein kinase p38b-like isoform X1 [K04441; EC 2.7.11.24]
* Akt (126557571): RAC serine/threonine-protein kinase [K04456; EC 2.7.11.1]
* nmo (126562270): serine/threonine-protein kinase NLK isoform X1 [K04468; EC 2.7.11.24]
* nej (126558859): histone lysine acetyltransferase CREBBP [K04498; EC 2.3.1.48]
* Med (126557174): mothers against decapentaplegic homolog 4 [K04501]
* 126568735: LOW QUALITY PROTEIN: insulin-like receptor [K04527; EC 2.7.10.1]
* Sod2 (126567444): superoxide dismutase [Mn], mitochondrial [K04564; EC 1.15.1.1]
* babo (126564613): TGF-beta receptor type-1 isoform X1 [K04674; EC 2.7.11.30]
* Pdk1 (126557483): 3-phosphoinositide-dependent protein kinase 1 [K06276; EC 2.7.11.1]
* polo (126557545): serine/threonine-protein kinase polo [K06631; EC 2.7.11.21]
* AMPKalpha (126557580): 5'-AMP-activated protein kinase catalytic subunit alpha-2 [K07198; EC 2.7.11.31]
* alc (126565144): 5'-AMP-activated protein kinase, regulatory beta subunit [K07199]
* IKKbeta (126560544): inhibitor of nuclear factor kappa-B kinase subunit beta [K07209; EC 2.7.11.10]
* Lkb1 (126557613): serine/threonine-protein kinase stk11 [K07298; EC 2.7.11.1]
* Ras85D (126559155): GTPase KRas [K07827]
* Atg12 (126563315): ubiquitin-like protein ATG12 [K08336]
* Atg8a (126559425): GABA(A) receptor-associated protein [K08341]
* SAK (126560696): serine/threonine-protein kinase PLK4 [K08863; EC 2.7.11.21]
* dco (126565082): casein kinase I [K08960; EC 2.7.11.1]
* 126564699: forkhead box protein G [K09385]
* foxo (126557476): forkhead box protein O3 [K09408]
* CycG (126557611): cyclin G2 [K10146]
* 126568314: G1/S-specific cyclin-D2 [K10151]
* 126568315: F-box protein 25/32 [K10305]
* Art1 (126565227): protein arginine N-methyltransferase 1 [K11434; EC 2.1.1.319]
* Usp7 (126563954): ubiquitin carboxyl-terminal hydrolase 7 [K11838; EC 3.4.19.12]
* homer (126564850): homer [K15010]
* BNIP3 (126558807): BCL2/adenovirus E1B 19 kDa protein-interacting protein 3 [K15464]
* CycB3 (126567162): G2/mitotic-specific cyclin-B3 [K21771]
* Smox (126564525): mothers against decapentaplegic homolog 3 [K23605]

This pathway is FoxO signaling pathway - Anopheles maculipalpis.
KEGG pathway amap04068
Class: Environmental Information Processing > Signal transduction

The forkhead box O (FOXO) family of transcription factors regulates the expression of genes in cellular physiological events including apoptosis, cell-cycle control, glucose metabolism, oxidative stress resistance, and longevity. A central regulatory mechanism of FOXO proteins is phosphorylation by the serine-threonine kinase Akt/protein kinase B (Akt/PKB), downstream of phosphatidylinositol 3-kinase (PI3K), in response to insulin or several growth factors. Phosphorylation at three conserved residues results in the export of FOXO proteins from the nucleus to the cytoplasm, thereby decreasing expression of FOXO target genes. In contrast, the stress-activated c-Jun N-terminal kinase (JNK) and the energy sensing AMP-activated protein kinase (AMPK), upon oxidative and nutrient stress stimuli phosphorylate and activate FoxOs. Aside from PKB, JNK and AMPK, FOXOs are regulated by multiple players through several post-translational modifications, including phosphorylation, but also acetylation, methylation and ubiquitylation.
